D-Amino acid metabolism - Sediminibacillus dalangtanensis
KEGG pathway sedd00470
Organism: Sediminibacillus dalangtanensis (Prokaryotes > Bacteria > Bacilli > Sediminibacillus)
Projected from a reference pathway through KEGG orthologs, so not all of it need apply to this organism.
Class: Metabolism > Metabolism of other amino acids

Reactions
- D-Ornithine <=> 5-Amino-2-oxopentanoic acid. D-Ornithine + 2-Oxo acid <=> 5-Amino-2-oxopentanoic acid + D-Amino acid (R02459, EC 2.6.1.21). Catalysed by D-alanine transaminase: dat (ERJ70_03855).
- D-Arginine <=> 5-Guanidino-2-oxopentanoate. D-Arginine + 2-Oxo acid <=> 5-Guanidino-2-oxopentanoate + D-Amino acid (R02924, EC 2.6.1.21). Catalysed by D-alanine transaminase: dat.
- L-Arginine <=> D-Arginine (R00567, EC 5.1.1.10). Catalysed by amino-acid racemase: ERJ70_02335.
- L-Alanine <=> D-Alanine (R00401, EC 5.1.1.1). Catalysed by alanine racemase: ERJ70_01565.
- D-Alanine <=> Pyruvate. D-Alanine + 2-Oxoglutarate <=> Pyruvate + D-Glutamate (R01148, EC 2.6.1.21). Catalysed by D-alanine transaminase: dat.
- D-Alanine => D-Alanyl-D-alanine. ATP + 2 D-Alanine <=> ADP + Orthophosphate + D-Alanyl-D-alanine (R01150, EC 6.3.2.4). Catalysed by D-alanine-D-alanine ligase: ERJ70_10425, ddlA (ERJ70_10875).
- D-Alanine <=> Pyruvate. D-Amino acid + Pyruvate <=> 2-Oxo acid + D-Alanine (R01344, EC 2.6.1.21). Catalysed by D-alanine transaminase: dat.
- L-Glutamine <=> D-Glutamine (R00579, EC 5.1.1.10). Catalysed by amino-acid racemase: ERJ70_02335.
- D-Glutamine => D-Glutamate. D-Glutamine + H2O <=> D-Glutamate + Ammonia (R01579, EC 3.5.1.2). Catalysed by phosphoribosylformylglycinamidine synthase subunit PurQ / glutaminase: purQ (ERJ70_02090).
- D-Glutamate => UDP-N-acetylmuramoyl-L-alanyl-D-glutamate. ATP + UDP-N-acetylmuramoyl-L-alanine + D-Glutamate <=> ADP + Orthophosphate + UDP-N-acetylmuramoyl-L-alanyl-D-glutamate (R02783, EC 6.3.2.9). Catalysed by UDP-N-acetylmuramoylalanine--D-glutamate ligase: ERJ70_08460.
- N-Acetyl-D-glutamate <=> N-Acetyl-L-glutamate (R13097, EC 5.1.1.25). Catalysed by L-Ala-D/L-Glu epimerase / N-acetyl-D-glutamate racemase: ERJ70_17075.
- L-Glutamate <=> D-Glutamate (R00260, EC 5.1.1.3). Catalysed by glutamate racemase: racE (ERJ70_12270); alanine/glutamate racemase: ERJ70_07565.
- L-Serine <=> D-Serine (R00589, EC 5.1.1.10). Catalysed by amino-acid racemase: ERJ70_02335.
- D-Serine <=> Pyruvate. D-Serine <=> Pyruvate + Ammonia (R00221, EC 4.3.1.18). Catalysed by D-serine dehydratase: ERJ70_06655.
- L-Ornithine <=> D-Ornithine (R00672, EC 5.1.1.10). Catalysed by amino-acid racemase: ERJ70_02335.
- D-Phenylalanine <=> Phenylpyruvate. D-Phenylalanine + 2-Oxoglutarate <=> Phenylpyruvate + D-Glutamate (R01582, EC 2.6.1.21). Catalysed by D-alanine transaminase: dat.
- L-Cysteine <=> D-Cysteine (R00903, EC 5.1.1.10). Catalysed by amino-acid racemase: ERJ70_02335.
- LL-2,6-Diaminoheptanedioate <=> meso-2,6-Diaminoheptanedioate (R02735, EC 5.1.1.7). Catalysed by diaminopimelate epimerase: ERJ70_13330.
- meso-2,6-Diaminoheptanedioate => L-Lysine. meso-2,6-Diaminoheptanedioate <=> L-Lysine + CO2 (R00451, EC 4.1.1.20). Catalysed by diaminopimelate decarboxylase: lysA (ERJ70_10595).
- L-Lysine <=> D-Lysine (R00460, EC 5.1.1.10). Catalysed by amino-acid racemase: ERJ70_02335.
- D-Lysine => 6-Amino-2-oxohexanoate. D-Lysine + 2-Oxo acid <=> 6-Amino-2-oxohexanoate + D-Amino acid (R02851, EC 2.6.1.21). Catalysed by D-alanine transaminase: dat.

Compounds on the reference map, across all species
Pyruvate; L-Glutamate; 2-Oxoglutarate; Oxaloacetate; Glycine; L-Alanine; L-Lysine; L-Aspartate; L-Arginine; L-Glutamine; L-Serine; L-Methionine; L-Ornithine; L-Phenylalanine; Acetaldehyde; L-Cysteine; D-Alanine; Putrescine; L-Histidine; L-Proline; Phenylpyruvate; L-Threonine; D-Glutamate; D-Aspartate; 5-Aminopentanoate; 2,5-Dioxopentanoate; D-Ornithine; N-Acetyl-L-glutamate; LL-2,6-Diaminoheptanedioate; meso-2,6-Diaminoheptanedioate; UDP-N-acetylmuramoyl-L-alanyl-D-glutamate; D-Lysine; D-Serine; D-Proline; D-Arginine; D-Cysteine; D-Glutamine; D-Threonine; D-Methionine; D-Alanyl-D-alanine; 5-Amino-2-oxopentanoic acid; Hydroxyproline; 4-Methylthio-2-oxobutanoic acid; Bacitracin; Cadaverine; D-Lombricine; 5-Oxo-D-proline; D-Phenylalanine; N-Phospho-D-lombricine; 6-Amino-2-oxohexanoate; 2-Amino-4-oxopentanoic acid; cis-4-Hydroxy-D-proline; 1-Pyrroline-2-carboxylate; 5-Guanidino-2-oxopentanoate; 5-D-Glutamyl-D-glutamyl-peptide; (2R,4S)-2,4-Diaminopentanoate; O-D-Alanyl-poly(ribitol phosphate); 1-Pyrroline-4-hydroxy-2-carboxylate; D-Alanyl-alanyl-poly(glycerolphosphate); (2R,5S)-2,5-Diaminohexanoate; N-Acetyl-D-phenylalanine; 2-Amino-5-oxohexanoate; Linatine; 2-Oxo-4-hydroxy-5-aminovalerate; Pyrrole-2-carboxylate; D-Histidine; Staphylopine; (2S)-2-Amino-4-{[(1R)-1-carboxy-2-(1H-imidazol-4-yl)ethyl]amino}butanoate; N-Acetyl-D-glutamate

Related pathways
- Glycolysis / Gluconeogenesis; Citrate cycle (TCA cycle); Alanine, aspartate and glutamate metabolism; Glycine, serine and threonine metabolism; Cysteine and methionine metabolism; Lysine biosynthesis; Lysine degradation; Arginine and proline metabolism; Histidine metabolism; Phenylalanine metabolism; Peptidoglycan biosynthesis; Pyruvate metabolism
